Organism: Utricularia gibba
Source: MapMan bin assignment (PLAZA 5.0)

Genes assigned to this bin (1):
- unitig_60.g25572

MapMan bin: Protein homeostasis > autophagy > phagophore expansion > ATG12-ATG5-ATG16 conjugation system > ATG12-conjugation E2 protein (ATG10)
Identifier: 19.3.3.3.4
Parent bin: Protein homeostasis > autophagy > phagophore expansion > ATG12-ATG5-ATG16 conjugation system
